L-leucine biosynthesis in Ostreococcus tauri

Class: Amino-acid biosynthesis. Proteins placed by automatic annotation (unreviewed entries).

Sub-pathway: L-leucine from 3-methyl-2-oxobutanoate
Step 1 of 4: 2-isopropylmalate synthase (EC 2.3.3.13). Genes: OT_ostta01g05260 (A0A090LYG7)
  3-methyl-2-oxobutanoate + acetyl-CoA + H2O = (2S)-2-isopropylmalate + CoA + H(+) [RHEA:21524]
Step 2 of 4: 3-isopropylmalate dehydratase (EC 4.2.1.33). Genes: OT_ostta03g02820 (A0A090M389)
  (2R,3S)-3-isopropylmalate = (2S)-2-isopropylmalate [RHEA:32287]
Step 3 of 4: 3-isopropylmalate dehydrogenase (EC 1.1.1.85). Genes: OT_ostta14g02970 (A0A096PB49)
  (2R,3S)-3-isopropylmalate + NAD(+) = 4-methyl-2-oxopentanoate + CO2 + NADH [RHEA:32271]
